# Valine, leucine and isoleucine degradation - Augochlora pura
KEGG pathway apur00280
Organism: Augochlora pura (Eukaryotes > Animals > Insects > Hymenoptera)
Genes are placed on KEGG's reference pathway by orthology. The organism may not use every step.
Only part of this genome's gene assignments is listed here.
Class: Metabolism > Amino acid metabolism

## Reactions
- Enzyme N6-(dihydrolipoyl)lysine => Enzyme N6-(lipoyl)lysine. Enzyme N6-(dihydrolipoyl)lysine + NAD+ <=> Enzyme N6-(lipoyl)lysine + NADH + H+ (R07618, EC 1.8.1.4). Catalysed by dihydrolipoyl dehydrogenase: 144476989.
- 3-Methylglutaconyl-CoA <=> (S)-3-Hydroxy-3-methylglutaryl-CoA. (S)-3-Hydroxy-3-methylglutaryl-CoA <=> 3-Methylglutaconyl-CoA + H2O (R02085, EC 4.2.1.18). Catalysed by methylglutaconyl-CoA hydratase: 144473471.
- (S)-2-Methylbutanoyl-CoA => 2-Methylbut-2-enoyl-CoA. (S)-2-Methylbutanoyl-CoA + Acceptor <=> 2-Methylbut-2-enoyl-CoA + Reduced acceptor (R03172, EC 1.3.8.5). Catalysed by short-chain 2-methylacyl-CoA dehydrogenase: 144467653.
- 2-Methylacetoacetyl-CoA => Propanoyl-CoA + Acetyl-CoA. Propanoyl-CoA + Acetyl-CoA <=> CoA + 2-Methylacetoacetyl-CoA (R00927, EC 2.3.1.16). Catalysed by acetyl-CoA acyltransferase 2: Yip2 (144471502); acetyl-CoA acyltransferase: Mtpbeta (144469895).
- Acetyl-CoA <=> Acetoacetyl-CoA. 2 Acetyl-CoA <=> CoA + Acetoacetyl-CoA (R00238, EC 2.3.1.16). Catalysed by acetyl-CoA acyltransferase 2: Yip2; acetyl-CoA acyltransferase: Mtpbeta.
- 2-Methylpropanoyl-CoA => 2-Methylprop-2-enoyl-CoA. 2-Methylpropanoyl-CoA + Acceptor <=> 2-Methylprop-2-enoyl-CoA + Reduced acceptor (R02661, EC 1.3.8.5). Catalysed by short-chain 2-methylacyl-CoA dehydrogenase: 144467653.
- Acetoacetate <=> Acetoacetyl-CoA. Succinyl-CoA + Acetoacetate <=> Succinate + Acetoacetyl-CoA (R00410, EC 2.8.3.5). Catalysed by 3-oxoacid CoA-transferase: Scot (144472038).
- 2-Methyl-3-oxopropanoate => Propanoyl-CoA. 2-Methyl-3-oxopropanoate + CoA + NAD+ <=> Propanoyl-CoA + CO2 + NADH + H+ (R00922, EC 1.2.1.27). Catalysed by malonate-semialdehyde dehydrogenase (acetylating) / methylmalonate-semialdehyde dehydrogenase: 144470006.
